Solute transport > porins > outer membrane porin (OEP37)
Chara braunii, MapMan bin assignment (PLAZA 5.0)

Identifier: 24.4.5
Parent bin: Solute transport > porins

Genes assigned to this bin (1):
- CBR_g30320
